Organism: Secale cereale
Source: MapMan bin assignment (PLAZA 5.0)

Genes assigned to this bin (5):
GWHGASIY019089, GWHGASIY008856, GWHGASIY023956, GWHGASIY021600, GWHGASIY038661

MapMan bin: Protein modification > cysteine disulfide formation > endoplasmic reticulum > protein disulfide isomerase (PDI-L)
Identifier: 18.12.1.4
Parent bin: Protein modification > cysteine disulfide formation > endoplasmic reticulum
